L-tryptophan biosynthesis in Suttonella indologenes

Class: Amino-acid biosynthesis. Proteins placed by automatic annotation (unreviewed entries).

Sub-pathway: L-tryptophan from chorismate
Step 1 of 5: anthranilate synthase (EC 4.1.3.27). Genes: trpE (NCTC10717_00259, A0A380MKV5)
  chorismate + L-glutamine = anthranilate + pyruvate + L-glutamate + H(+) [RHEA:21732]
Step 2 of 5: anthranilate phosphoribosyltransferase (EC 2.4.2.18). Genes: trpD (NCTC10717_02014, A0A380N138)
  N-(5-phospho-beta-D-ribosyl)anthranilate + diphosphate = 5-phospho-alpha-D-ribose 1-diphosphate + anthranilate [RHEA:11768]
Step 3 of 5: phosphoribosylanthranilate isomerase (EC 5.3.1.24). Genes: trpF (NCTC10717_01691, A0A380N079)
  N-(5-phospho-beta-D-ribosyl)anthranilate = 1-(2-carboxyphenylamino)-1-deoxy-D-ribulose 5-phosphate [RHEA:21540]
Step 4 of 5: indole-3-glycerol-phosphate synthase (EC 4.1.1.48). Genes: trpC (NCTC10717_02013, A0A380N2Y5)
  1-(2-carboxyphenylamino)-1-deoxy-D-ribulose 5-phosphate + H(+) = (1S,2R)-1-C-(indol-3-yl)glycerol 3-phosphate + CO2 + H2O [RHEA:23476]
Step 5 of 5: tryptophan synthase (EC 4.2.1.20). Genes: trpB (NCTC10717_01692, A0A380MZC6), trpA (NCTC10717_01693, A0A380N1C5)
  (1S,2R)-1-C-(indol-3-yl)glycerol 3-phosphate + L-serine = D-glyceraldehyde 3-phosphate + L-tryptophan + H2O [RHEA:10532]
